MapMan bin: RNA biosynthesis > transcriptional regulation > Homeobox  transcription factor superfamily > transcription factor (HD-ZIP III)
Species: Brassica napus
Database: MapMan bin assignment (PLAZA 5.0)
Identifier: 15.5.3.2
Parent bin: RNA biosynthesis > transcriptional regulation > Homeobox  transcription factor superfamily

Genes assigned to this bin (20):
A01p05400, A04p26530, A05p10930, A06p02020, A06p21550, A08p02300, A08p17850, A09p35970, A10p17930, BNapus_Darmor_BZH_scaffold_38p00100, C01p06000, C02p11530, C03p69830, C03p86920, C03p90460, C04p14030, C04p63950, C05p29490, C06p07390, C09p53420
